One subsystem of AGORA2 Sneathia sanguinegens CCUG41628, a genome-scale metabolic model of Sneathia sanguinegens CCUG41628, version 2.01: 8 reactions and 6 genes.

- 5 Methyltetrahydropteroyltri L glutamate + S-Adenosyl-L-homocysteine + H+ ⇌ S-Adenosyl-L-methionine + Tetrahydropteroyltri L glutamate in the cytosol. Methyltransferase (EC 2.1.1.-), encoded by AWT65_RS05250. MetaNetX MNXR29256.
- S-Adenosyl-L-homocysteine + H2O ⇌ Adenine + S-Ribosyl-L-homocysteine in the cytosol. S-adenosylhomocysteine nucleosidase reversible (EC 3.2.2.9), encoded by AWT65_RS05485 and AWT65_RS05485. MetaNetX MNXR579.
- L-cysteine + H2O → Hydrogen sulfide + Ammonium + Pyruvate in the cytosol. Cysteine Desulfhydrase (EC 4.4.1.1), encoded by AWT65_RS03840. MetaNetX MNXR82085.
- L-cystathionine + H2O → L-homocysteine + Ammonium + Pyruvate in the cytosol. cystathionine b-lyase (EC 4.4.1.8), encoded by AWT65_RS03840. MetaNetX MNXR93712.
- 5 Methyltetrahydropteroyltri L glutamate + L-homocysteine → L-methionine + Tetrahydropteroyltri L glutamate in the cytosol. 5 methyltetrahydropteroyltriglutamate homocysteine S methyltransferase (EC 2.1.1.14), encoded by AWT65_RS05250. MetaNetX MNXR7613.
- ATP + H2O + L-methionine → S-Adenosyl-L-methionine + phosphate + Diphosphate in the cytosol. Methionine Adenosyltransferase (EC 2.5.1.6), encoded by AWT65_RS01360. Rhea 21083; KEGG R00177; MetaNetX MNXR101407.
- L-Methionine Sulfoxide + Reduced thioredoxin ⇌ H2O + L-methionine + Oxidized thioredoxin in the cytosol. L-methionine-S-oxide reductase, reversible (EC 1.8.4.13, 1.8.4.14), encoded by AWT65_RS02685. MetaNetX MNXR83306.
- L-serine → Ammonium + Pyruvate in the cytosol. L-Serine Ammonia-Lyase Ec:4.3.1.17, encoded by AWT65_RS05245 and unknown gene. MetaNetX MNXR84190.

Subsystem: Methionine and cysteine metabolism